# Biotin metabolism - Alteromonas sp. Mac2
KEGG pathway alz00780
Organism: Alteromonas sp. Mac2 (Prokaryotes > Bacteria > other Gammaproteobacteria > Alteromonas)
Projected from a reference pathway through KEGG orthologs, so not all of it need apply to this organism.
Class: Metabolism > Metabolism of cofactors and vitamins

[Biotin biosynthesis, pimeloyl-ACP/CoA => biotin (module M00123, complete in this genome)]
(1) Pimeloyl-[acyl-carrier protein] => 8-Amino-7-oxononanoate. Pimeloyl-[acyl-carrier protein] + L-Alanine <=> 8-Amino-7-oxononanoate + Acyl-carrier protein + CO2 (R10124, EC 2.3.1.47). Catalysed by 8-amino-7-oxononanoate synthase: AV940_08310.
(2) New starting compound: Pimeloyl-CoA => 8-Amino-7-oxononanoate. Pimeloyl-CoA + L-Alanine <=> 8-Amino-7-oxononanoate + CoA + CO2 (R03210, EC 2.3.1.47). Catalysed by 8-amino-7-oxononanoate synthase: AV940_08310.
(3) 8-Amino-7-oxononanoate => 7,8-Diaminononanoate. S-Adenosyl-L-methionine + 8-Amino-7-oxononanoate <=> S-Adenosyl-4-methylthio-2-oxobutanoate + 7,8-Diaminononanoate (R03231, EC 2.6.1.62). Catalysed by adenosylmethionine---8-amino-7-oxononanoate aminotransferase: AV940_08320.
(4) 7,8-Diaminononanoate => Dethiobiotin. ATP + 7,8-Diaminononanoate + CO2 <=> ADP + Orthophosphate + Dethiobiotin (R03182, EC 6.3.3.3). Catalysed by dethiobiotin synthetase: AV940_08300.
(5) Dethiobiotin => Biotin. Dethiobiotin + Sulfur donor + 2 S-Adenosyl-L-methionine + 2 e- + 2 H+ <=> Biotin + 2 L-Methionine + 2 5'-Deoxyadenosine (R01078, EC 2.8.1.6). Catalysed by biotin synthase: AV940_08315.

[Pimeloyl-ACP biosynthesis, BioC-BioH pathway, malonyl-ACP => pimeloyl-ACP (module M00572, partly present)]
(1) Malonyl-[acyl-carrier protein] => Malonyl-[acp] methyl ester. S-Adenosyl-L-methionine + Malonyl-[acyl-carrier protein] <=> S-Adenosyl-L-homocysteine + Malonyl-[acp] methyl ester (R09543, EC 2.1.1.197). Catalysed by malonyl-CoA O-methyltransferase: AV940_08305.
(2) Malonyl-[acp] methyl ester => 3-Ketoglutaryl-[acp] methyl ester. Malonyl-[acp] methyl ester + Malonyl-[acyl-carrier protein] <=> 3-Ketoglutaryl-[acp] methyl ester + CO2 + Acyl-carrier protein (R10115, EC 2.3.1.179, 2.3.1.41). Catalysed by 3-oxoacyl-[acyl-carrier-protein] synthase I: AV940_12200; 3-oxoacyl-[acyl-carrier-protein] synthase II: AV940_06845.
(3) 3-Ketoglutaryl-[acp] methyl ester => 3-Hydroxyglutaryl-[acp] methyl ester. 3-Ketoglutaryl-[acp] methyl ester + NADPH + H+ <=> 3-Hydroxyglutaryl-[acp] methyl ester + NADP+ (R10116, EC 1.1.1.100). Catalysed by 3-oxoacyl-[acyl-carrier protein] reductase: AV940_09835, AV940_13830, AV940_16300, AV940_06705, fabG (AV940_06855).
(4) 3-Hydroxyglutaryl-[acp] methyl ester => Enoylglutaryl-[acp] methyl ester. 3-Hydroxyglutaryl-[acp] methyl ester <=> Enoylglutaryl-[acp] methyl ester + H2O (R10117, EC 4.2.1.59). Catalysed by 3-hydroxyacyl-[acyl-carrier-protein] dehydratase: AV940_04935.
(5) Enoylglutaryl-[acp] methyl ester => Glutaryl-[acp] methyl ester. Reaction R10118. No gene is listed for this step.
(6) Glutaryl-[acp] methyl ester => 3-Ketopimeloyl-[acp] methyl ester. Glutaryl-[acp] methyl ester + Malonyl-[acyl-carrier protein] <=> 3-Ketopimeloyl-[acp] methyl ester + CO2 + Acyl-carrier protein (R10119, EC 2.3.1.179, 2.3.1.41). Catalysed by 3-oxoacyl-[acyl-carrier-protein] synthase I: AV940_12200; 3-oxoacyl-[acyl-carrier-protein] synthase II: AV940_06845.
(7) 3-Ketopimeloyl-[acp] methyl ester => 3-Hydroxypimeloyl-[acp] methyl ester. 3-Ketopimeloyl-[acp] methyl ester + NADPH + H+ <=> 3-Hydroxypimeloyl-[acp] methyl ester + NADP+ (R10120, EC 1.1.1.100). Catalysed by 3-oxoacyl-[acyl-carrier protein] reductase: AV940_09835, AV940_13830, AV940_16300, AV940_06705, fabG.
(8) 3-Hydroxypimeloyl-[acp] methyl ester => Enoylpimeloyl-[acp] methyl ester. 3-Hydroxypimeloyl-[acp] methyl ester <=> Enoylpimeloyl-[acp] methyl ester + H2O (R10121, EC 4.2.1.59). Catalysed by 3-hydroxyacyl-[acyl-carrier-protein] dehydratase: AV940_04935.
(9) Enoylpimeloyl-[acp] methyl ester => Pimeloyl-[acyl-carrier protein] methyl ester. Reaction R10122. No gene is listed for this step.
(10) Pimeloyl-[acyl-carrier protein] methyl ester => Pimeloyl-[acyl-carrier protein]. Pimeloyl-[acyl-carrier protein] methyl ester + H2O <=> Pimeloyl-[acyl-carrier protein] + Methanol (R09725, EC 3.1.1.85). Catalysed by pimeloyl-[acyl-carrier protein] methyl ester esterase: AV940_19165.

[Further reactions]
8-Amino-7-(carboxyamino)nonanoate => Dethiobiotin. 8-Amino-7-(carboxyamino)nonanoate + ATP <=> Dethiobiotin + ADP + Orthophosphate (R12934, EC 6.3.3.3). Catalysed by dethiobiotin synthetase: AV940_08300.
Biotin => Biotinyl-5'-AMP. ATP + Biotin <=> Diphosphate + Biotinyl-5'-AMP (R01074, EC 6.3.4.15). Catalysed by BirA family transcriptional regulator, biotin operon repressor / biotin---[acetyl-CoA-carboxylase] ligase: AV940_02455.
Biotinyl-5'-AMP => Holo-[carboxylase]. Biotinyl-5'-AMP + Apo-[carboxylase] <=> AMP + Holo-[carboxylase] (R05145, EC 6.3.4.15). Catalysed by BirA family transcriptional regulator, biotin operon repressor / biotin---[acetyl-CoA-carboxylase] ligase: AV940_02455.

[Modules complete in this genome]
Biotin biosynthesis, pimeloyl-ACP/CoA => biotin (M00123)
